Xylene degradation in Nocardia asiatica NBRC 100129
Subsystem of 1206721.4 (emmamglass/ProbioticsAndWomensHealth), a genome-scale metabolic model of Nocardia asiatica NBRC 100129. It holds 10 reactions and 6 genes.
The model file names no subsystems; reactions are grouped by the subsystem or pathway that their identifiers have in BiGG, VMH, KEGG or MetaCyc, so a group may be only a fragment of its pathway.
Gene identifiers with a prefix, such as pat:Patl_0074, appear to be sequence matches in KEGG and can belong to other species.

1. 2-Hydroxy-5-methyl-cis,cis-muconic-semialdehyde formylhydrolase, EC 3.7.1.9
   2-Hydroxy-5-methyl-cis,cis-muconic semialdehyde + H2O => 2-Hydroxy-cis-hex-2,4-dienoate + Formate + H+  (cytosol)
   Genes: pat:Patl_0074 or paut:Pdca_36310

2. rxn03562, EC 1.13.11.-
   2,3-Dihydroxy-p-cumate + O2 => 2-Hydroxy-3-carboxy-6-oxo-7-methylocta-2,4-dienoate + H+  (cytosol)
   Genes: sphb:EP837_03056

3. 2-Hydroxy-5-Methyl-Cis,Cis-Muconate 2-Oxo-5-Methyl-Cis-Muconate Isomerase, EC 5.3.2.-
   2-Hydroxy-5-methyl-cis,cis-muconate <=> 2-Oxo-5-methyl-cis-muconate  (cytosol)
   Genes: nbr:O3I_029710

4. rxn03603, EC 1.14.12.-
   Toluate + NADPH + O2 + H+ => 4-Methylcyclohexa-3,5-diene-1,2-cis-diol-1-carboxylic acid + NADP  (cytosol)
   Genes: tsm:ASU32_06550

5. rxn03728, EC 1.14.12.-
   o-Toluate + NADH + O2 + H+ => 1,2-Dihydroxy-6-methylcyclohexa-3,5-dienecarboxylate + NAD  (cytosol)
   Genes: tsm:ASU32_06550

6. benzoate 1,2-dioxygenase, EC 1.14.12.-
   NADH + O2 + H+ + Toluate => 4-Methylcyclohexa-3,5-diene-1,2-cis-diol-1-carboxylic acid + NAD  (cytosol)
   Genes: tsm:ASU32_06550

7. benzoate 1,2-dioxygenase, EC 1.14.12.-
   m-toluate + NADH + O2 + H+ => 1,2-Dihydroxy-3-methylcyclohexa-3,5-dienecarboxylate + NAD  (cytosol)
   Genes: tsm:ASU32_06550

8. 4-Methylbenzyl alcohol:NAD+ oxidoreductase, EC 1.1.1.90
   4-Tolylcarbinol + NAD <=> p-Tolualdehyde + NADH + H+  (cytosol)
   Genes: nno:NONO_c46470

9. rxn03650, EC 1.1.1.90
   2-Methylbenzyl alcohol + NAD <=> o-Tolualdehyde + NADH + H+  (cytosol)
   Genes: nno:NONO_c46470

10. Benzyl alcohol dehydrogenase, EC 1.1.1.90
   3-methylbenzylalcohol + NAD <=> m-Tolualdehyde + NADH + H+  (cytosol)
   Genes: nno:NONO_c46470

Genes: pat:Patl_0074, paut:Pdca_36310, sphb:EP837_03056, nbr:O3I_029710, tsm:ASU32_06550, nno:NONO_c46470